EMBL GEMs Bacillus aidingensis DSM 18341: Vitamins and Cofactor Biosynthesis
Organism: Bacillus aidingensis DSM 18341
7 reactions and 7 genes.
The model file names no subsystems; reactions are grouped by the subsystem or pathway that their identifiers have in BiGG, VMH, KEGG or MetaCyc, so a group may be only a fragment of its pathway.

- CoA + H2O => 2 H+ + Pantetheine 4'-phosphate + Adenosine 3',5'-bisphosphate in the cytosol. Acyl Carrier Protein Synthase (EC 3.6.1.-), encoded by WP_051302194.1.
- Chorismate + H+ + IMP + Phosphoenolpyruvate => CO2 + 2 Phosphate + Pyruvate + Futalosine in the cytosol. Futalosine synthase, encoded by WP_035710594.1.
- H2O + Futalosine => Hypoxanthine + De-hypoxanthine futalosine in the cytosol. Futalosine hydrolase (EC 3.2.2.26), no gene assigned.
- 2 S-Adenosyl-L-methionine + 2 Flavodoxin reduced + De-hypoxanthine futalosine => 2 5'-Deoxyadenosine + 2 Flavodoxin semi oxidized + 2 L-Methionine + Cyclic de-hypoxanthine futalosine in the cytosol. Dehypoxanthinylfutalosine cyclase, encoded by WP_026701424.1 or WP_084414024.1.
- Cyclic de-hypoxanthine futalosine => 1,4-Dihydroxy-2-naphthoate + D-Glyceraldehyde in the cytosol. 1,4-dihydroxy-6-naphthoate synthase, encoded by WP_026702287.1.
- D-4'-Phosphopantothenate + CTP + L-Cysteine => N-((R)-4-Phosphopantothenoyl)-L-cysteine + CDP + H+ + Phosphate in the cytosol. Phosphopantothenate-cysteine ligase (EC 6.3.2.5), encoded by WP_026701010.1.
- 3 FAD + Protoporphyrinogen IX => 3 FADH2 + Protoporphyrin in the cytosol. Protoporphyrinogen oxidase (anaerobic, FAD), encoded by WP_084413952.1.